Glycolate biosynthesis in Salipiger profundus

Class: Organic acid metabolism. Proteins placed by automatic annotation (unreviewed entries).

Sub-pathway: glycolate from 2-phosphoglycolate
Step 1 of 1: phosphoglycolate phosphatase (EC 3.1.3.18). Genes: Ga0080559_TMP3004 (A0A1U7D6W5)
  2-phosphoglycolate + H2O = glycolate + phosphate [RHEA:14369]
